Protein modification > glycosylation > N-linked glycosylation > dolichol-phosphate biosynthesis
Beta vulgaris subsp. vulgaris, MapMan bin assignment (MapMan store resource 534)

Identifier: 18.1.1.1
Parent bin: Protein modification > glycosylation > N-linked glycosylation
Child terms with annotated genes: Protein modification > glycosylation > N-linked glycosylation > dolichol-phosphate biosynthesis > polyprenol reductase (PPRD) (1); Protein modification > glycosylation > N-linked glycosylation > dolichol-phosphate biosynthesis > dehydro-dolichyl diphosphate synthase (DPS) (4); Protein modification > glycosylation > N-linked glycosylation > dolichol-phosphate biosynthesis > cis-prenyltransferase (LEW1) (1); Protein modification > glycosylation > N-linked glycosylation > dolichol-phosphate biosynthesis > dolichol kinase (DOK) (1)

Protein modification > glycosylation > N-linked glycosylation > dolichol-phosphate biosynthesis > polyprenol reductase (PPRD) (1):
bv_011620_efmr

Protein modification > glycosylation > N-linked glycosylation > dolichol-phosphate biosynthesis > dehydro-dolichyl diphosphate synthase (DPS) (4):
bv7_174710_cewn bv5_102550_jwey bv5_102540_koru bv7_172260_kauc

Protein modification > glycosylation > N-linked glycosylation > dolichol-phosphate biosynthesis > cis-prenyltransferase (LEW1) (1):
bv9_217680_syyg

Protein modification > glycosylation > N-linked glycosylation > dolichol-phosphate biosynthesis > dolichol kinase (DOK) (1):
- bv9_205450_nqku
